Peptidoglycan biosynthesis in Marinobacter zhejiangensis

Class: Cell wall biogenesis. Proteins placed by automatic annotation (unreviewed entries).

Member: D-alanine--D-alanine ligase (EC 6.3.2.4). Genes: ddl (SAMN04487963_3539, A0A1I4TBF3)
  2 D-alanine + ATP = D-alanyl-D-alanine + ADP + phosphate + H(+) [RHEA:11224]
Member: UDP-N-acetylmuramate dehydrogenase (EC 1.3.1.98). Genes: murB (SAMN04487963_2789, A0A1I4RIZ5)
  UDP-N-acetyl-alpha-D-muramate + NADP(+) = UDP-N-acetyl-3-O-(1-carboxyvinyl)-alpha-D-glucosamine + NADPH + H(+) [RHEA:12248]
Member: glutamate racemase (EC 5.1.1.3). Genes: murI (SAMN04487963_1246, A0A1I4NA99)
  L-glutamate = D-glutamate [RHEA:12813]
Member: UDP-N-acetylmuramoyl-L-alanine--D-glutamate ligase (EC 6.3.2.9). Genes: murD (SAMN04487963_3535, A0A1I4TB28)
  UDP-N-acetyl-alpha-D-muramoyl-L-alanine + D-glutamate + ATP = UDP-N-acetyl-alpha-D-muramoyl-L-alanyl-D-glutamate + ADP + phosphate + H(+) [RHEA:16429]
Member: UDP-N-acetylglucosamine 1-carboxyvinyltransferase (EC 2.5.1.7). Genes: murA (SAMN04487963_2473, A0A1I4QNQ4)
  phosphoenolpyruvate + UDP-N-acetyl-alpha-D-glucosamine = UDP-N-acetyl-3-O-(1-carboxyvinyl)-alpha-D-glucosamine + phosphate [RHEA:18681]
Member: UDP-N-acetylmuramate--L-alanine ligase (EC 6.3.2.8). Genes: murC (SAMN04487963_3538, A0A1I4TBN4)
  UDP-N-acetyl-alpha-D-muramate + L-alanine + ATP = UDP-N-acetyl-alpha-D-muramoyl-L-alanine + ADP + phosphate + H(+) [RHEA:23372]
Member: UDP-N-acetylmuramoyl-L-alanyl-D-glutamate--2,6-diaminopimelate ligase (EC 6.3.2.13). Genes: murE (SAMN04487963_3532, A0A1I4TBB3)
  UDP-N-acetyl-alpha-D-muramoyl-L-alanyl-D-glutamate + meso-2,6-diaminopimelate + ATP = UDP-N-acetyl-alpha-D-muramoyl-L-alanyl-gamma-D-glutamyl-meso-2,6-diaminopimelate + ADP + phosphate + H(+) [RHEA:23676]
Member: peptidoglycan glycosyltransferase (EC 2.4.99.28). Genes: SAMN04487963_1112 (A0A1I4MJ48), mtgA (SAMN04487963_2172, A0A1I4Q4D6), SAMN04487963_3109 (A0A1I4SAQ2), ftsW (SAMN04487963_3536, A0A1I4TB57), mrdB (SAMN04487963_3577, A0A1I4TDS3)
  [GlcNAc-(1->4)-Mur2Ac(oyl-L-Ala-gamma-D-Glu-L-Lys-D-Ala-D-Ala)](n)-di-trans,octa-cis-undecaprenyl diphosphate + beta-D-GlcNAc-(1->4)-Mur2Ac(oyl-L-Ala-gamma-D-Glu-L-Lys-D-Ala-D-Ala)-di-trans,octa-cis-undecaprenyl diphosphate = [GlcNAc-(1->4)-Mur2Ac(oyl-L-Ala-gamma-D-Glu-L-Lys-D-Ala-D-Ala)](n+1)-di-trans,octa-cis-undecaprenyl diphosphate + di-trans,octa-cis-undecaprenyl diphosphate + H(+) [RHEA:23708]
Member: UDP-N-acetylmuramoyl-tripeptide--D-alanyl-D-alanine ligase (EC 6.3.2.10). Genes: murF (SAMN04487963_3533, A0A1I4TB24)
  D-alanyl-D-alanine + UDP-N-acetyl-alpha-D-muramoyl-L-alanyl-gamma-D-glutamyl-meso-2,6-diaminopimelate + ATP = UDP-N-acetyl-alpha-D-muramoyl-L-alanyl-gamma-D-glutamyl-meso-2,6-diaminopimeloyl-D-alanyl-D-alanine + ADP + phosphate + H(+) [RHEA:28374]
Member: phospho-N-acetylmuramoyl-pentapeptide-transferase (EC 2.7.8.13). Genes: mraY (SAMN04487963_3534, A0A1I4TAU9)
  UDP-N-acetyl-alpha-D-muramoyl-L-alanyl-gamma-D-glutamyl-meso-2,6-diaminopimeloyl-D-alanyl-D-alanine + di-trans,octa-cis-undecaprenyl phosphate = di-trans,octa-cis-undecaprenyl diphospho-N-acetyl-alpha-D-muramoyl-L-alanyl-D-glutamyl-meso-2,6-diaminopimeloyl-D-alanyl-D-alanine + UMP [RHEA:28386]
Member: undecaprenyldiphospho-muramoylpentapeptide beta-N-acetylglucosaminyltransferase (EC 2.4.1.227). Genes: murG (SAMN04487963_3537, A0A1I4TBL8)
  di-trans,octa-cis-undecaprenyl diphospho-N-acetyl-alpha-D-muramoyl-L-alanyl-D-glutamyl-meso-2,6-diaminopimeloyl-D-alanyl-D-alanine + UDP-N-acetyl-alpha-D-glucosamine = di-trans,octa-cis-undecaprenyl diphospho-[N-acetyl-alpha-D-glucosaminyl-(1->4)]-N-acetyl-alpha-D-muramoyl-L-alanyl-D-glutamyl-meso-2,6-diaminopimeloyl-D-alanyl-D-alanine + UDP + H(+) [RHEA:31227]
Other members. Genes: SAMN04487963_0744 (A0A1I4LYJ5), SAMN04487963_0749 (A0A1I4LYX2), SAMN04487963_1578 (A0A1I4NRV5), SAMN04487963_2278 (A0A1I4QAJ4), murJ (SAMN04487963_3075, A0A1I4S8Q0), ftsI (SAMN04487963_3531, A0A1I4TAZ7), mrdA (SAMN04487963_3576, A0A1I4TDX1), SAMN04487963_3580 (A0A1I4TEE2)
